Organism: Paracoccus jeotgali. Proteins placed by automatic annotation (unreviewed entries).

Sub-pathway: lipid IV(A) from (3R)-3-hydroxytetradecanoyl-[acyl-carrier-protein] and UDP-N-acetyl-alpha-D-glucosamine
Step 1 of 6: acyl-[acyl-carrier-protein]--UDP-N-acetylglucosamine O-acyltransferase (EC 2.3.1.129). Genes: lpxA (CYR75_08675, A0A2K9MJ38)
  a (3R)-hydroxyacyl-[ACP] + UDP-N-acetyl-alpha-D-glucosamine = a UDP-3-O-[(3R)-3-hydroxyacyl]-N-acetyl-alpha-D-glucosamine + holo-[ACP] [RHEA:67812]
Step 2 of 6: UDP-3-O-acyl-N-acetylglucosamine deacetylase (EC 3.5.1.108). Genes: lpxC (CYR75_09075, A0A2K9MHD0)
  a UDP-3-O-[(3R)-3-hydroxyacyl]-N-acetyl-alpha-D-glucosamine + H2O = a UDP-3-O-[(3R)-3-hydroxyacyl]-alpha-D-glucosamine + acetate [RHEA:67816]
Step 6 of 6: tetraacyldisaccharide 4'-kinase (EC 2.7.1.130). Genes: lpxK (CYR75_14750, A0A2K9MK14)
  a lipid A disaccharide + ATP = a lipid IVA + ADP + H(+) [RHEA:67840]

Pathway: lipid IV(A) biosynthesis (glycolipid biosynthesis) in Paracoccus jeotgali.
